(R)-mevalonate degradation in Methylobacterium tarhaniae

Class: Metabolic intermediate metabolism. Proteins placed by automatic annotation (unreviewed entries).

Sub-pathway: (S)-3-hydroxy-3-methylglutaryl-CoA from (R)-mevalonate
Step 1 of 1: hydroxymethylglutaryl-CoA reductase (EC 1.1.1.88). Genes: VQ03_22080 (A0A0J6SJ17)
  (R)-mevalonate + 2 NAD(+) + CoA = (3S)-3-hydroxy-3-methylglutaryl-CoA + 2 NADH + 2 H(+) [RHEA:14833]
